Regulon: 676739640 targets
Species: Sisymbrium irio
Database: PlantRegMap
Method: promoter motif matches that lie in conserved elements or pass the FunTFBS conservation filter

Targets with a functional binding site (FunTFBS) (53):
676765184, 676764420, 676774520, 676710090, 676790992, 676763682, 676779714, 676726246, 676734274, 676781964, 676744702, 676742598, 676785896, 676767140, 676785546, 676732344, 676786708, 676709966, 676732320, 676786266, 676733222, 676761280, 676721550, 676710062, 676757378,
676721728, 676770180, 676735776, 676789268, 676729542, 676777620, 676739216, 676756740, 676733610, 676708198, 676727062, 676751468, 676785744, 676759892, 676728514, 676756144, 676788846, 676733074, 676742030, 676781916, 676726544, 676758286, 676788342, 676749754, 676770364,
676765178, 676751986, 676736194

Targets with a motif in a conserved element (375):
676707802, 676708078, 676708106, 676708162, 676708166, 676708450, 676709214, 676709506, 676709786, 676710678, 676710806, 676710816, 676711150, 676711266, 676712384, 676712496, 676712732, 676712748, 676712760, 676712808, 676712848, 676713052, 676713212, 676713258, 676713450,
676714166, 676714300, 676714358, 676714684, 676714828, 676714962, 676715514, 676716072, 676716832, 676717056, 676717132, 676717136, 676717228, 676717442, 676717706, 676717708, 676717740, 676718402, 676718874, 676719176, 676719344, 676719364, 676720476, 676720724, 676720816,
676721036, 676721284, 676721374, 676721556, 676721688, 676721848, 676721942, 676721948, 676722206, 676723100, 676723184, 676723466, 676723468, 676723764, 676724576, 676725262, 676725352, 676725510, 676725592, 676725680, 676725808, 676725924, 676726006, 676726638, 676726660,
676726678, 676726682, 676727164, 676727184, 676727338, 676727456, 676727536, 676727640, 676727872, 676727914, 676727964, 676728212, 676728268, 676728290, 676728454, 676728496, 676728538, 676728982, 676729454, 676729490, 676729676, 676730162, 676730458, 676730748, 676731052,
676731054, 676731376, 676731762, 676731770, 676732514, 676732524, 676732684, 676732802, 676732860, 676733110, 676733158, 676733162, 676733304, 676733498, 676733630, 676733710, 676733748, 676734164, 676734354, 676734520, 676734738, 676734782, 676734834, 676734896, 676735124,
676735168, 676735184, 676735524, 676735710, 676736230, 676736238, 676736952, 676737170, 676737538, 676737600, 676737728, 676737768, 676738472, 676738486, 676738650, 676738784, 676739372, 676739482, 676739722, 676739726, 676740282, 676740494, 676740782, 676740916, 676741140,
676741302, 676742294, 676742554, 676742562, 676742762, 676742928, 676742956, 676742960, 676743000, 676743056, 676743232, 676743246, 676743254, 676743304, 676743376, 676743656, 676743874, 676743924, 676743926, 676743968, 676744026, 676744062, 676744104, 676744190, 676744600,
676744666, 676744686, 676744716, 676744728, 676745028, 676745208, 676745674, 676745832, 676745954, 676745972, 676746074, 676746126, 676746170, 676746318, 676746370, 676746670, 676746982, 676747178, 676747194, 676747200, 676747330, 676748036, 676748252, 676748424, 676748464,
676749068, 676749442, 676749740, 676749744, 676749816, 676749968, 676750998, 676751286, 676751544, 676751598, 676751754, 676751812, 676751884, 676751972, 676752208, 676752234, 676752312, 676752338, 676752454, 676752744, 676752884, 676752936, 676753318, 676753390, 676754668,
676754718, 676754992, 676755034, 676755244, 676755260, 676755262, 676755362, 676755620, 676755840, 676756242, 676756408, 676756490, 676756526, 676756730, 676756734, 676757088, 676757708, 676757812, 676758136, 676758434, 676758498, 676758668, 676758918, 676759194, 676759224,
676759598, 676759750, 676759802, 676759848, 676759854, 676760006, 676760034, 676760260, 676760880, 676760892, 676762102, 676762104, 676762504, 676762530, 676762890, 676763208, 676763516, 676763666, 676763712, 676763722, 676764050, 676764442, 676764588, 676764764, 676764936,
676765110, 676765112, 676765188, 676765482, 676765486, 676765786, 676765824, 676766014, 676766016, 676766156, 676766426, 676766466, 676767150, 676767250, 676767252, 676767284, 676767428, 676767952, 676770294, 676770548, 676772074, 676772216, 676772220, 676772298, 676772346,
676772506, 676773752, 676773828, 676774384, 676774780, 676774840, 676774944, 676775826, 676775962, 676776670, 676776698, 676776970, 676777390, 676777658, 676778006, 676778920, 676779302, 676780018, 676780180, 676780182, 676780610, 676781390, 676781452, 676781552, 676781668,
676781670, 676781774, 676781868, 676781870, 676782300, 676782378, 676782588, 676782786, 676782986, 676783084, 676783306, 676783326, 676783370, 676783482, 676783498, 676783596, 676784456, 676785102, 676785280, 676785464, 676785566, 676785614, 676786078, 676786192, 676786374,
676786830, 676787102, 676787398, 676787796, 676787816, 676787910, 676788138, 676788258, 676788388, 676789170, 676789218, 676789406, 676789570, 676789682, 676789874, 676790156, 676791038, 676791040, 676792412, 676792530, 676793818, 676794040, 676794158, 676794544, 676794852
